# D-Amino acid metabolism - Peribacillus butanolivorans
KEGG pathway pbut00470
Organism: Peribacillus butanolivorans (Prokaryotes > Bacteria > Bacilli > Peribacillus)
Genes are placed on KEGG's reference pathway by orthology. The organism may not use every step.
Class: Metabolism > Metabolism of other amino acids

Reactions
  D-Ornithine <=> 5-Amino-2-oxopentanoic acid. D-Ornithine + 2-Oxo acid <=> 5-Amino-2-oxopentanoic acid + D-Amino acid (R02459, EC 2.6.1.21). Catalysed by D-alanine transaminase: dat (DTO10_05505).
  D-Arginine <=> 5-Guanidino-2-oxopentanoate. D-Arginine + 2-Oxo acid <=> 5-Guanidino-2-oxopentanoate + D-Amino acid (R02924, EC 2.6.1.21). Catalysed by D-alanine transaminase: dat.
  L-Alanine <=> D-Alanine (R00401, EC 5.1.1.1). Catalysed by alanine racemase: DTO10_13160.
  D-Alanine <=> Pyruvate. D-Alanine + 2-Oxoglutarate <=> Pyruvate + D-Glutamate (R01148, EC 2.6.1.21). Catalysed by D-alanine transaminase: dat.
  D-Alanine => D-Alanyl-D-alanine. ATP + 2 D-Alanine <=> ADP + Orthophosphate + D-Alanyl-D-alanine (R01150, EC 6.3.2.4). Catalysed by D-alanine-D-alanine ligase: DTO10_13115.
  D-Alanine <=> Pyruvate. D-Amino acid + Pyruvate <=> 2-Oxo acid + D-Alanine (R01344, EC 2.6.1.21). Catalysed by D-alanine transaminase: dat.
  D-Glutamine => D-Glutamate. D-Glutamine + H2O <=> D-Glutamate + Ammonia (R01579, EC 3.5.1.2). Catalysed by glutaminase: DTO10_16435; phosphoribosylformylglycinamidine synthase subunit PurQ / glutaminase: DTO10_13780.
  D-Glutamate => UDP-N-acetylmuramoyl-L-alanyl-D-glutamate. ATP + UDP-N-acetylmuramoyl-L-alanine + D-Glutamate <=> ADP + Orthophosphate + UDP-N-acetylmuramoyl-L-alanyl-D-glutamate (R02783, EC 6.3.2.9). Catalysed by UDP-N-acetylmuramoylalanine--D-glutamate ligase: DTO10_20075.
  N-Acetyl-D-glutamate <=> N-Acetyl-L-glutamate (R13097, EC 5.1.1.25). Catalysed by L-Ala-D/L-Glu epimerase / N-acetyl-D-glutamate racemase: DTO10_25780.
  L-Glutamate <=> D-Glutamate (R00260, EC 5.1.1.3). Catalysed by glutamate racemase: DTO10_04690.
  D-Serine <=> Pyruvate. D-Serine <=> Pyruvate + Ammonia (R00221, EC 4.3.1.18). Catalysed by D-serine dehydratase: DTO10_15840.
  D-Phenylalanine <=> Phenylpyruvate. D-Phenylalanine + 2-Oxoglutarate <=> Phenylpyruvate + D-Glutamate (R01582, EC 2.6.1.21). Catalysed by D-alanine transaminase: dat.
  D-Cysteine => Pyruvate. D-Cysteine + H2O <=> Hydrogen sulfide + Ammonia + Pyruvate (R01874, EC 4.4.1.15). Catalysed by D-cysteine desulfhydrase: DTO10_06985.
  LL-2,6-Diaminoheptanedioate <=> meso-2,6-Diaminoheptanedioate (R02735, EC 5.1.1.7). Catalysed by diaminopimelate epimerase: DTO10_01220.
  meso-2,6-Diaminoheptanedioate => L-Lysine. meso-2,6-Diaminoheptanedioate <=> L-Lysine + CO2 (R00451, EC 4.1.1.20). Catalysed by diaminopimelate decarboxylase: lysA (DTO10_02615).
  D-Lysine => 6-Amino-2-oxohexanoate. D-Lysine + 2-Oxo acid <=> 6-Amino-2-oxohexanoate + D-Amino acid (R02851, EC 2.6.1.21). Catalysed by D-alanine transaminase: dat.

Other genes on the map
  glsA (DTO10_15570): glutaminase
